One subsystem of EMBL GEMs Clostridium oryzae DSM 28571, a genome-scale metabolic model of Clostridium oryzae DSM 28571: 4 reactions and 4 genes.
The model file names no subsystems; reactions are grouped by the subsystem or pathway that their identifiers have in BiGG, VMH, KEGG or MetaCyc, so a group may be only a fragment of its pathway.

1. Calcium transport via ABC system, EC 3.6.3.8
   ATP [cytosol] + H2O [cytosol] + Calcium [extracellular space] => ADP [cytosol] + Calcium [cytosol] + H+ [cytosol] + Phosphate [cytosol]
   Genes: WP_079424189.1

2. Nitrate reductase (Menaquinol-8) (periplasm)
   2 H+ [cytosol] + Menaquinol 8 [cytosol] + Nitrate [cytosol] => H2O [cytosol] + Menaquinone 8 [cytosol] + Nitrite [cytosol] + 2 H+ [periplasm]

3. Pyruvate oxidase
   H2O + Pyruvate + Ubiquinone-8 => Acetate + CO2 + Ubiquinol-8  (cytosol)
   Genes: WP_079422086.1

4. Thioredoxin reductase (NADPH), EC 1.8.1.9
   H+ + NADPH + Oxidized thioredoxin => NADP+ + Reduced thioredoxin  (cytosol)
   Genes: WP_079424444.1 or WP_079428787.1

Genes: WP_079424189.1, WP_079422086.1, WP_079424444.1, WP_079428787.1

Subsystem: Oxidative Phosphorylation